KBase model GCF_000219355.1: Nicotinate and nicotinamide metabolism
Organism: Candidatus Midichloria mitochondrii IricVA
8 reactions and 3 genes.
The model file names no subsystems; reactions are grouped by the subsystem or pathway that their identifiers have in BiGG, VMH, KEGG or MetaCyc, so a group may be only a fragment of its pathway.

1. ATP:NAD+ 2'-phosphotransferase, EC 2.7.1.23
   ATP + NAD <=> NADP + ADP + H+  (cytosol)
   Genes: MIDI_RS05185

2. L-aspartate:oxygen oxidoreductase, EC 1.4.3.16
   O2 + L-Aspartate => H2O2 + H+ + Iminoaspartate  (cytosol)

3. glycerone phosphate:iminosuccinate alkyltransferase (cyclizing), EC 2.5.1.72
   Glycerone-phosphate + Iminoaspartate => 2 H2O + Phosphate + Quinolinate  (cytosol)

4. Nicotinate-nucleotide:pyrophosphate phosphoribosyltransferase (carboxylating), EC 2.4.2.19
   H+ + PRPP + Quinolinate => CO2 + PPi + Nicotinate ribonucleotide  (cytosol)

5. ATP:nicotinamide-nucleotide adenylyltransferase, EC 2.7.7.1, 2.7.7.18
   ATP + Nicotinate ribonucleotide <=> PPi + Deamido-NAD  (cytosol)
   Genes: MIDI_RS06250

6. Deamido-NAD+:L-glutamine amido-ligase (AMP-forming), EC 6.3.5.1
   H2O + ATP + L-Glutamine + Deamido-NAD => NAD + PPi + AMP + L-Glutamate + 2 H+  (cytosol)
   Genes: MIDI_RS00800

7. deamido-NAD+:ammonia ligase (AMP-forming), EC 6.3.1.5, 6.3.5.1
   ATP + NH3 + Deamido-NAD => NAD + PPi + AMP + 2 H+  (cytosol)
   Genes: MIDI_RS00800

8. Nicotinate D-ribonucleotide:diphosphate phosphoribosyltransferase, EC 2.4.2.11
   PRPP + Niacin => PPi + Nicotinate ribonucleotide  (cytosol)